D-alanine biosynthesis in Parageobacillus caldoxylosilyticus NBRC 107762

Class: Amino-acid biosynthesis. Proteins placed by automatic annotation (unreviewed entries).

Sub-pathway: D-alanine from L-alanine
Step 1 of 1: alanine racemase (EC 5.1.1.1). Genes: alr (GCA01S_029_00930, A0A023DF80)
  L-alanine = D-alanine [RHEA:20249]
